D-tagatose 6-phosphate degradation in Izhakiella capsodis

Class: Carbohydrate metabolism. Proteins placed by automatic annotation (unreviewed entries).

Sub-pathway: D-glyceraldehyde 3-phosphate and glycerone phosphate from D-tagatose 6-phosphate
Step 2 of 2: tagatose-bisphosphate aldolase (EC 4.1.2.40). Genes: SAMN05216516_102189 (A0A1I4W0X5)
  D-tagatofuranose 1,6-bisphosphate = D-glyceraldehyde 3-phosphate + dihydroxyacetone phosphate [RHEA:22948]
